Glycogen biosynthesis in Pontibacter akesuensis

Class: Glycan biosynthesis. Proteins placed by automatic annotation (unreviewed entries).

Other members. Genes: glgB (SAMN04487941_3655, A0A1I7KF87)
